# Tryptophan metabolism - Erysipelothrix larvae
KEGG pathway erl00380
Organism: Erysipelothrix larvae (Prokaryotes > Bacteria > other Bacillota > Erysipelothrix)
The steps and any description are KEGG's general ones. This genome's genes are matched to them by orthology.
Class: Metabolism > Amino acid metabolism

Reactions
  (Indol-3-yl)acetamide => Indole-3-acetate. (Indol-3-yl)acetamide + H2O <=> Indole-3-acetate + Ammonia (R03096, EC 3.5.1.4). Catalysed by amidase: AOC36_09115.
  2-Oxoadipate => Glutaryl-CoA. 2-Oxoadipate + CoA + NAD+ <=> Glutaryl-CoA + CO2 + NADH + H+ (R01933, EC 1.2.1.-). Catalysed by dihydrolipoyl dehydrogenase: AOC36_03650, AOC36_03900.
  Acetoacetyl-CoA => Acetyl-CoA. 2 Acetyl-CoA <=> CoA + Acetoacetyl-CoA (R00238, EC 2.3.1.9). Catalysed by acetyl-CoA C-acetyltransferase: AOC36_02430.
